Gut microbiome atlas model msp_1096: Thiamine metabolism
Organism: unclassified Oscillospiraceae (metagenomic species pangenome msp_1096)
10 reactions.
The model file names no subsystems; reactions are grouped by the subsystem or pathway that their identifiers have in BiGG, VMH, KEGG or MetaCyc, so a group may be only a fragment of its pathway.

reaction | equation | compartment | EC | gene rule | PMID
ATP:4-amino-5-hydroxymethyl-2-methylpyrimidine 5-phosphotransferase | ATP + Toxopyrimidine -> ADP + 4-Amino-5-phosphomethyl-2-methylpyrimidine | cytosol | 2.7.1.49 | - | -
ATP:4-amino-2-methyl-5-phosphomethylpyrimidine phosphotransferase | ATP + 4-Amino-5-phosphomethyl-2-methylpyrimidine <-> ADP + 4-Amino-2-methyl-5-diphosphomethylpyrimidine | cytosol | 2.7.4.7 | - | -
2-Methyl-4-amino-5-hydroxymethylpyrimidine-diphosphate:4-methyl-5- | H+ + 4-Methyl-5--2-phosphoethyl-thiazole + 4-Amino-2-methyl-5-diphosphomethylpyrimidine <-> PPi + Thiamine phosphate | cytosol | 2.5.1.3 | - | -
ATP:thiamin-phosphate phosphotransferase | ATP + Thiamine phosphate <-> ADP + TPP | cytosol | 2.7.4.16 | - | -
Thiamin diphosphate phosphohydrolase | H2O + TPP -> Phosphate + H+ + Thiamine phosphate | cytosol | 3.6.1.15 | - | -
thiamin phosphatase, extracellular | H2O + Thiamine phosphate -> Phosphate + H+ + Thiamin | cytosol | 3.1.3.-, 3.1.3.2 | - | -
ATP:thiamin pyrophosphotransferase | ATP + Thiamin -> AMP + TPP | cytosol | 2.7.6.2 | - | -
ATP:thiamin pyrophosphotransferase | ATP + TPP <-> ADP + Thiamin triphosphate | cytosol | 2.7.4.15, 2.7.6.2 | - | -
1-Deoxy-D-xylulose-5-phosphate pyruvate-lyase (carboxylating) | Pyruvate + H+ + Glyceraldehyde3-phosphate -> CO2 + 1-deoxy-D-xylulose5-phosphate | cytosol | 2.2.1.7 | - | -
L-cysteine:[ThiI] sulfurtransferase | L-Cysteine + C15811 <-> L-Alanine + C15812 | cytosol | 2.8.1.7 | - | -